Dimethylallyl diphosphate biosynthesis in Arthrobacter woluwensis

Class: Isoprenoid biosynthesis. Proteins placed by automatic annotation (unreviewed entries).

Sub-pathway: dimethylallyl diphosphate from (2E)-4-hydroxy-3-methylbutenyl diphosphate
Step 1 of 1: 4-hydroxy-3-methylbut-2-enyl diphosphate reductase (EC 1.17.7.4). Genes: ispH (SAMN04489745_1321, A0A1H4MFU2)
  isopentenyl diphosphate + 2 oxidized [2Fe-2S]-[ferredoxin] + H2O = (2E)-4-hydroxy-3-methylbut-2-enyl diphosphate + 2 reduced [2Fe-2S]-[ferredoxin] + 2 H(+) [RHEA:24488]
  dimethylallyl diphosphate + 2 oxidized [2Fe-2S]-[ferredoxin] + H2O = (2E)-4-hydroxy-3-methylbut-2-enyl diphosphate + 2 reduced [2Fe-2S]-[ferredoxin] + 2 H(+) [RHEA:24825]

Sub-pathway: dimethylallyl diphosphate from isopentenyl diphosphate
Step 1 of 1: isopentenyl-diphosphate Delta-isomerase (EC 5.3.3.2). Genes: idi (SAMN04489745_2093, A0A1H4PTU7)
  isopentenyl diphosphate = dimethylallyl diphosphate [RHEA:23284]
